Organism: Arabidopsis thaliana
Source: MapMan bin assignment (MapMan store resource 532)

Subgroup 1 (10):
CBL5, CBL6, CBL1, CBL7, CBL8, SOS3, CBL2, CBL10, CBL3, CBL9

Protein (27):
- AT5G21222 (protein kinase family protein)
- CIPK1 (CBL-interacting protein kinase 1)
- CIPK12 (CBL-interacting protein kinase 12)
- CIPK13 (CBL-interacting protein kinase 13)
- CIPK15 (CBL-interacting protein kinase 15)
- CIPK16 (CBL-interacting protein kinase 16)
- CIPK17 (CBL-interacting protein kinase 17)
- CIPK18 (CBL-interacting protein kinase 18)
- CIPK19 (CBL-interacting protein kinase 19)
- CIPK2 (CBL-interacting protein kinase 2)
- CIPK20 (CBL-interacting protein kinase 20)
- CIPK21 (CBL-interacting protein kinase 21)
- CIPK22 (CBL-interacting Serine/Threonine-kinase)
- CIPK23 (CBL-interacting protein kinase 23)
- CIPK25 (CBL-interacting protein kinase 25)
- CIPK26 (Ca2+regulated serine-threonine protein kinase family protein)
- CIPK3 (CBL-interacting protein kinase 3)
- CIPK4 (CBL-interacting protein kinase 4)
- CIPK5 (CBL-interacting protein kinase 5)
- CIPK7 (CBL-interacting protein kinase 7)
- CIPK8 (CBL-interacting protein kinase 8)
- CIPK9 (CBL-interacting protein kinase 9)
- SIP1
- SIP3 (SOS3-interacting protein 3)
- SIP4 (SOS3-interacting protein 4)
- SOS2 (Protein kinase superfamily protein)
- SR1

MapMan bin: Multi-process regulation > calcium-dependent signalling > CBL-CIPK calcium sensor and kinase complex
Identifier: 27.8.6
Parent bin: Multi-process regulation > calcium-dependent signalling
Child terms with annotated genes: Multi-process regulation > calcium-dependent signalling > CBL-CIPK calcium sensor and kinase complex > calcium sensor (CBL) (10); Multi-process regulation > calcium-dependent signalling > CBL-CIPK calcium sensor and kinase complex > CBL-dependent protein kinase (CIPK) (27)
